A KEGG organism pathway
Organism: Pseudomonas orientalis (Prokaryotes > Bacteria > other Gammaproteobacteria > Pseudomonas)
Projected from a reference pathway through KEGG orthologs, so not all of it need apply to this organism.
Only part of this genome's gene assignments is listed here.

[Genes]
* BOP93_20920: chaperonin GroL [K04077; EC 5.6.1.7]
* BOP93_03330: tRNA-Met [K14230]
* BOP93_20970: tRNA-Met [K14230]
* BOP93_20975: tRNA-Met [K14230]
* BOP93_22180: tRNA-Met [K14230]

Name of this pathway: Integrated stress response (ISR) signaling pathway - Pseudomonas orientalis
KEGG pathway poi04156
Class: Cellular Processes > Cell growth and death
